Organism: Triticum aestivum

Inferred computationally, by protein orthology, from the curated rice pathway; names of forms and residue numbers follow that pathway's proteins.

Steps (the source gives no order):

(1) leucopelargonidin+alpha-ketoglutarate+O2->pelargonidin+succinate+CO2+H2O
Reaction: leucopelargonidin + 2OG + O2 -> pelargonidin + SUCCA + CO2 + H2O
Location: cytosol
Where:
  leucopelargonidin = cis-3,4-leucopelargonidin
  2OG = 2-oxoglutarate(2-)
  pelargonidin = pelargonidin chloride
  SUCCA = succinate(2-)

(2) Leucocyanidin oxygenase
Reaction: leucocyanidin + 2OG + O2 -> cyanidin + SUCCA + CO2 + H2O
Location: cytosol
Catalysed by: Homologues of leucoanthocyanidin dioxygenase (LOC_OS01G27490.1), 2-oxoglutarate-dependent dioxygenase activity (EC 1.14.11)
Where:
  cyanidin = cyanidin cation
  Homologues of leucoanthocyanidin dioxygenase (LOC_OS01G27490.1) = any of LOC123129885, LOC123133050, LOC123140655, TraesCS6A02G041800, LOC123042897

Members (5): LOC123042897, LOC123129885, LOC123133050, LOC123140655, TraesCS6A02G041800

Name of the pathway: Anthocyanin biosynthesis (pelargonidin 3-O-glucoside, cyanidin 3-O-glucoside)
Plant Reactome R-TAE-1119440; GO: anthocyanin-containing compound biosynthetic process (GO:0009718)

Part of: Secondary metabolism